Polynucleobacter sp. KF022

Carbohydrate-active enzymes of this genome, by CAZy family (locus or protein name [GenBank protein]).
Taxonomy ID: 2982615
Lineage: cellular organisms; Bacteria; Pseudomonadati; Pseudomonadota; Betaproteobacteria; Burkholderiales; Burkholderiaceae; Polynucleobacter; unclassified Polynucleobacter
Glycoside Hydrolases (GH) in 7 proteins; GlycosylTransferases (GT) in 42 proteins; Carbohydrate Esterases (CE) in 1 proteins; Carbohydrate-Binding Modules (CBM) in 1 proteins

GH3
  PKF022_04450 (NagZ) [BDT74780.1]
GH23
  PKF022_03950 [BDT74730.1]
  PKF022_10100 [BDT75345.1]
  PKF022_17980 [BDT76133.1]
GH33
  PKF022_11520 [BDT75487.1]
GH102
  PKF022_01520 (fragment) [BDT74487.1]
GH103
  PKF022_13560 [BDT75691.1]
GT2
  PKF022_12900 [BDT75625.1]
  PKF022_03590 (ExoA) [BDT74694.1]
  PKF022_12890 (fragment) [BDT75624.1]
  PKF022_02560 (fragment) [BDT74591.1]
  PKF022_16120 [BDT75947.1]
  PKF022_03370 (fragment) [BDT74672.1]
  PKF022_03450 [BDT74680.1]
  PKF022_03300 [BDT74665.1]
  PKF022_03700 [BDT74705.1]
  PKF022_03520 (fragment) [BDT74687.1]
  PKF022_04660 [BDT74801.1]
GT4
  PKF022_03200 [BDT74655.1]
  PKF022_11830 [BDT75518.1]
  PKF022_03180 [BDT74653.1]
  PKF022_16340 (fragment) [BDT75969.1]
GT9
  PKF022_02650 (Waac1) [BDT74600.1]
  PKF022_06060 [BDT74941.1]
  PKF022_03620 [BDT74697.1]
  PKF022_03190 [BDT74654.1]
  PKF022_16290 (WaaF) [BDT75964.1]
  PKF022_12910 [BDT75626.1]
GT10
  PKF022_02580 (fragment) [BDT74593.1]
GT19
  PKF022_05760 (LpxB) [BDT74911.1]
GT25
  PKF022_02550 [BDT74590.1]
GT28
  PKF022_01690 (MurG) [BDT74504.1]
GT30
  PKF022_16040 (WaaA) [BDT75939.1]
GT41
  PKF022_16130 [BDT75948.1]
  PKF022_01170 [BDT74452.1]
  PKF022_13790 [BDT75714.1]
  PKF022_16350 [BDT75970.1]
  PKF022_01180 [BDT74453.1]
  PKF022_16380 [BDT75973.1]
GT51
  PKF022_02240 (MtgA) [BDT74559.1]
  PKF022_00880 [BDT74423.1]
GT83
  PKF022_04680 [BDT74803.1]
GT102
  PKF022_01300 (fragment) [BDT74465.1]
GT104
  PKF022_04480 [BDT74783.1]
GT119
  PKF022_18240 (MrdB) [BDT76159.1]
  PKF022_01680 (FtsW) [BDT74503.1]
GTnc
  PKF022_03270 (fragment) [BDT74662.1]
  PKF022_11530 [BDT75488.1]
  PKF022_02530 [BDT74588.1]
CE11
  PKF022_01760 (LpxC) [BDT74511.1]
CBM50
  PKF022_07200 [BDT75055.1]